Organism: Homo sapiens
Evidence: text mining, prediction, high-throughput screens or automatic expansion of pathway diagrams; not curated as such by hand

Text-mined or predicted regulation:
Transcription factors without a cited paper, each regulates transcription of [this gene product]: CEBPA, CTCF, FOXA1, SPI1 [PAZAR, DoRothEA confidence D]

Target: ERCC8
Identifier: Q13216
Protein name: DNA excision repair protein ERCC-8